Organism: Musa acuminata
Source: MapMan bin assignment (PLAZA 5.0)

Genes assigned to this bin (3):
- Ma11_g23860
- Ma08_g34030
- Ma03_g25180

MapMan bin: Chromatin organisation > DNA methylation > RNA-directed DNA methylation (RdDM) pathway > de novo DNA methylase (DRM)
Identifier: 12.5.1.11
Parent bin: Chromatin organisation > DNA methylation > RNA-directed DNA methylation (RdDM) pathway
